Organism: Streptomyces gardneri. Proteins placed by automatic annotation (unreviewed entries).

Other members. Genes: SGA01_52450 (A0A4Y3RUN4)

Pathway: hopanoid biosynthesis (secondary metabolite biosynthesis) in Streptomyces gardneri.
